Beta-alanine biosynthesis in Melipona quadrifasciata

Class: Amino-acid biosynthesis. Proteins placed by automatic annotation (unreviewed entries).

Member: dihydropyrimidine dehydrogenase (NADP(+)) (EC 1.3.1.2). Genes: WN51_05804 (A0A0N0BIN2)
  5,6-dihydrouracil + NADP(+) = uracil + NADPH + H(+) [RHEA:18093]
